Pathway: Citrate cycle (TCA cycle) - Herpailurus yagouaroundi (jaguarundi)
KEGG pathway pyu00020
Organism: Herpailurus yagouaroundi (jaguarundi) (Eukaryotes > Animals > Mammals > Carnivora)
Derived from the reference map by orthology, which does not show that the pathway is active here.
Class: Metabolism > Carbohydrate metabolism

The citrate cycle (TCA cycle, Krebs cycle) is an important aerobic pathway for the final steps of the oxidation of carbohydrates and fatty acids. The cycle starts with acetyl-CoA, the activated form of acetate, derived from glycolysis and pyruvate oxidation for carbohydrates and from beta oxidation of fatty acids. The two-carbon acetyl group in acetyl-CoA is transferred to the four-carbon compound of oxaloacetate to form the six-carbon compound of citrate. In a series of reactions two carbons in citrate are oxidized to CO2 and the reaction pathway supplies NADH for use in the oxidative phosphorylation and other metabolic processes. The pathway also supplies important precursor metabolites including 2-oxoglutarate. At the end of the cycle the remaining four-carbon part is transformed back to oxaloacetate. According to the genome sequence data, many organisms seem to lack genes for the full cycle, but contain genes for specific segments.

Citrate cycle (TCA cycle, Krebs cycle) (module M00009, complete in this genome)
1. Acetyl-CoA + Oxaloacetate <=> Citrate. Citrate + CoA <=> Acetyl-CoA + H2O + Oxaloacetate (R00351, EC 2.3.3.1). Catalysed by citrate synthase: CS (121040921).
2. Citrate <=> Isocitrate. Citrate <=> cis-Aconitate + H2O (R01325, EC 4.2.1.3). Catalysed by aconitate hydratase: ACO1 (121034558), ACO2 (121040270). Then: Isocitrate <=> cis-Aconitate + H2O (R01900, EC 4.2.1.3). Catalysed by aconitate hydratase: ACO1, ACO2. Alternatively: Citrate <=> Isocitrate (R01324, EC 4.2.1.3). Catalysed by aconitate hydratase: ACO1, ACO2.
3. Isocitrate => 2-Oxoglutarate. Isocitrate + NADP+ <=> Oxalosuccinate + NADPH + H+ (R01899, EC 1.1.1.42). Catalysed by isocitrate dehydrogenase: IDH1 (121030991), IDH2 (121042379). Then: Oxalosuccinate <=> 2-Oxoglutarate + CO2 (R00268, EC 1.1.1.42). Catalysed by isocitrate dehydrogenase: IDH1, IDH2. Alternatively: Isocitrate + NADP+ <=> 2-Oxoglutarate + CO2 + NADPH + H+ (R00267, EC 1.1.1.42). Catalysed by isocitrate dehydrogenase: IDH1, IDH2. Alternatively: Isocitrate + NAD+ <=> 2-Oxoglutarate + CO2 + NADH + H+ (R00709, EC 1.1.1.41). Catalysed by isocitrate dehydrogenase (NAD+): IDH3B (121012408), IDH3G (121025043), IDH3A (121042208), 121043654.
4. 2-Oxoglutarate + Enzyme N6-(lipoyl)lysine => [Dihydrolipoyllysine-residue succinyltransferase] S-succinyldihydrolipoyllysine. 2-Oxoglutarate + Thiamin diphosphate <=> 3-Carboxy-1-hydroxypropyl-ThPP + CO2 (R00621, EC 1.2.4.2). Catalysed by 2-oxoglutarate dehydrogenase E1 component: OGDH (121016955), OGDHL (121036936). Then: 3-Carboxy-1-hydroxypropyl-ThPP + Enzyme N6-(lipoyl)lysine <=> [Dihydrolipoyllysine-residue succinyltransferase] S-succinyldihydrolipoyllysine + Thiamin diphosphate (R03316, EC 1.2.4.2). Catalysed by 2-oxoglutarate dehydrogenase E1 component: OGDH, OGDHL. Alternatively: 2-Oxoglutarate + Enzyme N6-(lipoyl)lysine <=> [Dihydrolipoyllysine-residue succinyltransferase] S-succinyldihydrolipoyllysine + CO2 (R01700, EC 1.2.4.2). Catalysed by 2-oxoglutarate dehydrogenase E1 component: OGDH, OGDHL.
5. [Dihydrolipoyllysine-residue succinyltransferase] S-succinyldihydrolipoyllysine <=> Succinyl-CoA + Enzyme N6-(dihydrolipoyl)lysine. Succinyl-CoA + Enzyme N6-(dihydrolipoyl)lysine <=> CoA + [Dihydrolipoyllysine-residue succinyltransferase] S-succinyldihydrolipoyllysine (R02570, EC 2.3.1.61). Catalysed by 2-oxoglutarate dehydrogenase E2 component (dihydrolipoamide succinyltransferase): DLST (121032053).
6. Enzyme N6-(dihydrolipoyl)lysine <=> Enzyme N6-(lipoyl)lysine. Enzyme N6-(dihydrolipoyl)lysine + NAD+ <=> Enzyme N6-(lipoyl)lysine + NADH + H+ (R07618, EC 1.8.1.4). Catalysed by dihydrolipoyl dehydrogenase: DLD (121028899).
7. Succinyl-CoA <=> Succinate. GTP + Succinate + CoA <=> GDP + Orthophosphate + Succinyl-CoA (R00432, EC 6.2.1.4). Catalysed by succinyl-CoA synthetase alpha subunit: SUCLG1 (121019183); succinyl-CoA synthetase beta subunit: SUCLA2 (121012961), SUCLG2 (121016747). Alternatively: ITP + Succinate + CoA <=> IDP + Orthophosphate + Succinyl-CoA (R00727, EC 6.2.1.4). Catalysed by succinyl-CoA synthetase alpha subunit: SUCLG1; succinyl-CoA synthetase beta subunit: SUCLA2, SUCLG2.
8. Succinate <=> Fumarate. Quinone + Succinate <=> Hydroquinone + Fumarate (R02164, EC 1.3.5.1). Catalysed by succinate dehydrogenase (ubiquinone) flavoprotein subunit: SDHA (121021783); succinate dehydrogenase (ubiquinone) iron-sulfur subunit: SDHB (121021883); succinate dehydrogenase (ubiquinone) cytochrome b560 subunit: SDHC (121015470); succinate dehydrogenase (ubiquinone) membrane anchor subunit: SDHD (121035386), 121042025.
9. Fumarate <=> (S)-Malate. (S)-Malate <=> Fumarate + H2O (R01082, EC 4.2.1.2). Catalysed by fumarate hydratase, class II: FH (121015095).
10. (S)-Malate <=> Oxaloacetate. (S)-Malate + NAD+ <=> Oxaloacetate + NADH + H+ (R00342, EC 1.1.1.37). Catalysed by malate dehydrogenase: MDH1 (121019114); malate dehydrogenase: MDH2 (121017706).

Pyruvate oxidation, pyruvate => acetyl-CoA (module M00307, complete in this genome)
1. Pyruvate + Thiamin diphosphate => 2-(alpha-Hydroxyethyl)thiamine diphosphate. Pyruvate + Thiamin diphosphate <=> 2-(alpha-Hydroxyethyl)thiamine diphosphate + CO2 (R00014, EC 1.2.4.1). Catalysed by pyruvate dehydrogenase E1 component subunit alpha: PDHA1 (121025675), PDHA2 (121032182); pyruvate dehydrogenase E1 component subunit beta: PDHB (121016796).
2. 2-(alpha-Hydroxyethyl)thiamine diphosphate + Enzyme N6-(lipoyl)lysine <=> [Dihydrolipoyllysine-residue acetyltransferase] S-acetyldihydrolipoyllysine + Thiamin diphosphate (R03270, EC 1.2.4.1). Catalysed by pyruvate dehydrogenase E1 component subunit alpha: PDHA1, PDHA2; pyruvate dehydrogenase E1 component subunit beta: PDHB.
3. [Dihydrolipoyllysine-residue acetyltransferase] S-acetyldihydrolipoyllysine <=> Acetyl-CoA + Enzyme N6-(dihydrolipoyl)lysine. Acetyl-CoA + Enzyme N6-(dihydrolipoyl)lysine <=> CoA + [Dihydrolipoyllysine-residue acetyltransferase] S-acetyldihydrolipoyllysine (R02569, EC 2.3.1.12). Catalysed by pyruvate dehydrogenase E2 component (dihydrolipoyllysine-residue acetyltransferase): DLAT (121035379).
- Alternative to steps 1-3: Pyruvate => Acetyl-CoA. Pyruvate + CoA + NAD+ <=> Acetyl-CoA + CO2 + NADH + H+ (R00209, EC 1.2.1.104). Catalysed by pyruvate dehydrogenase E1 component subunit alpha: PDHA1, PDHA2; pyruvate dehydrogenase E1 component subunit beta: PDHB; dihydrolipoyl dehydrogenase: DLD; pyruvate dehydrogenase E2 component (dihydrolipoyllysine-residue acetyltransferase): DLAT.
4. Enzyme N6-(dihydrolipoyl)lysine <=> Enzyme N6-(lipoyl)lysine. Reaction R07618 (DLD), as in step 6 of module M00009.

Further reactions
- Acetyl-CoA + Oxaloacetate <=> Citrate. ATP + Citrate + CoA <=> ADP + Orthophosphate + Acetyl-CoA + Oxaloacetate (R00352, EC 2.3.3.8). Catalysed by ATP citrate (pro-S)-lyase: ACLY (121045002).
- Oxaloacetate => Phosphoenolpyruvate. GTP + Oxaloacetate <=> GDP + Phosphoenolpyruvate + CO2 (R00431, EC 4.1.1.32). Catalysed by phosphoenolpyruvate carboxykinase (GTP): PCK1 (121019899), PCK2 (121031535).
- Oxaloacetate => Phosphoenolpyruvate. ITP + Oxaloacetate <=> IDP + Phosphoenolpyruvate + CO2 (R00726, EC 4.1.1.32). Catalysed by phosphoenolpyruvate carboxykinase (GTP): PCK1, PCK2.
- Pyruvate => Oxaloacetate. ATP + Pyruvate + HCO3- <=> ADP + Orthophosphate + Oxaloacetate (R00344, EC 6.4.1.1). Catalysed by pyruvate carboxylase: PC (121023833).

Compounds on the reference map, across all species
Pyruvate; Acetyl-CoA; 2-Oxoglutarate; Oxaloacetate; Succinate; Thiamin diphosphate; Phosphoenolpyruvate; Succinyl-CoA; Fumarate; (S)-Malate; Citrate; Isocitrate; cis-Aconitate; 2-(alpha-Hydroxyethyl)thiamine diphosphate; Oxalosuccinate; 3-Carboxy-1-hydroxypropyl-ThPP; Enzyme N6-(lipoyl)lysine; Enzyme N6-(dihydrolipoyl)lysine; [Dihydrolipoyllysine-residue succinyltransferase] S-succinyldihydrolipoyllysine; [Dihydrolipoyllysine-residue acetyltransferase] S-acetyldihydrolipoyllysine

Modules complete in this genome
- Citrate cycle, first carbon oxidation, oxaloacetate => 2-oxoglutarate (M00010)
- Citrate cycle, second carbon oxidation, 2-oxoglutarate => oxaloacetate (M00011)
- Gluconeogenesis, oxaloacetate => fructose-6P (M00003)
- Citrate cycle (TCA cycle, Krebs cycle) (M00009)
- Pyruvate oxidation, pyruvate => acetyl-CoA (M00307)

Related pathways
- Glycolysis / Gluconeogenesis; Ascorbate and aldarate metabolism; Fatty acid biosynthesis; Fatty acid elongation; Fatty acid degradation; Oxidative phosphorylation; Arginine biosynthesis; Alanine, aspartate and glutamate metabolism; Valine, leucine and isoleucine degradation; Tyrosine metabolism; D-Amino acid metabolism; Glyoxylate and dicarboxylate metabolism
